One subsystem of 699240.12 (emmamglass/PATHGENN), a genome-scale metabolic model of Candidatus Lachnocurva vaginae: 9 reactions and 16 genes.
The model file names no subsystems; reactions are grouped by the subsystem or pathway that their identifiers have in BiGG, VMH, KEGG or MetaCyc, so a group may be only a fragment of its pathway.
Gene identifiers with a prefix, such as scou:SCORR_v1c07590, appear to be sequence matches in KEGG and can belong to other species.

- Ribose 1-phosphate <-> alpha-D-Ribose 5-phosphate in the cytosol. Phosphoglucomutase (EC 5.4.2.2, 5.4.2.7), encoded by scou:SCORR_v1c07590 or sri:SELR_25710 or bpb:bpr_I1037.
- D-Xylulose5-phosphate + alpha-D-Ribose 5-phosphate <-> Glyceraldehyde3-phosphate + Sedoheptulose7-phosphate in the cytosol. Transketolase (EC 2.2.1.1), encoded by ere:EUBREC_0332 or rto:RTO_02160 or sgg:SGGBAA2069_c03920 or aur:HMPREF9243_0260.
- D-Xylulose5-phosphate + D-Erythrose4-phosphate <-> Glyceraldehyde3-phosphate + 6-O-phosphonato-beta-D-fructofuranose in the cytosol. D-Fructose 6-phosphate:D-glyceraldehyde-3-phosphate glycolaldehyde transferase (EC 2.2.1.1), encoded by ere:EUBREC_0332 or rto:RTO_02160 or sgg:SGGBAA2069_c03920 or aur:HMPREF9243_0260.
- deoxyribose-5-phosphate <-> Acetaldehyde + Glyceraldehyde3-phosphate in the cytosol. 2-Deoxy-D-Ribose-5-Phosphate Acetaldehyde-Lyase (D-Glyceraldehyde-3-Phosphate-Forming) (EC 4.1.2.4), encoded by rho:RHOM_08630.
- Glyceraldehyde3-phosphate + Sedoheptulose7-phosphate <-> D-fructose-6-phosphate + D-Erythrose4-phosphate in the cytosol. Transaldolase (EC 2.2.1.2), encoded by cpat:CLPA_c08110 or sgg:SGGBAA2069_c03910.
- Glycerate + ATP <-> ADP + H+ + 2-Phospho-D-glycerate in the cytosol. ATP:(R)-glycerate 2-phosphotransferase (EC 2.7.1.-, 2.7.1.165, 2.7.1.31), encoded by acg:AWM71_04980 or caer:CSV91_07250.
- ATP + ribose-5-phosphate <-> AMP + H+ + PRPP in the cytosol. 5-phosphoribose pyrophosphorylase (EC 2.7.6.1), encoded by pxv:FXF36_09295.
- ribose-5-phosphate <-> D-Ribulose5-phosphate in the cytosol. 5-phosphoribose isomerase (EC 5.3.1.6), encoded by arf:AR1Y2_0323 or ehl:EHLA_0120.
- D-Ribulose5-phosphate <-> D-Xylulose5-phosphate in the cytosol. Erythrose-4-Phosphate Epimerase (EC 5.1.3.1), encoded by rho:RHOM_09980.

Subsystem: Pentose phosphate pathway